Organism: Neoasaia chiangmaiensis. Proteins placed by automatic annotation (unreviewed entries).

Member: phosphatidylglycerol--prolipoprotein diacylglyceryl transferase (EC 2.5.1.145). Genes: lgt (A0U93_09225, A0A1U9KQM4)
  L-cysteinyl-[prolipoprotein] + a 1,2-diacyl-sn-glycero-3-phospho-(1'-sn-glycerol) = an S-1,2-diacyl-sn-glyceryl-L-cysteinyl-[prolipoprotein] + sn-glycerol 1-phosphate + H(+) [RHEA:56712]

Pathway: lipoprotein biosynthesis (diacylglyceryl transfer) (protein modification) in Neoasaia chiangmaiensis.
